EMBL GEMs Tsukamurella pseudospumae JCM 13375: Arginine and proline metabolism
Organism: Tsukamurella pseudospumae JCM 13375
27 reactions and 34 genes.
The model file names no subsystems; reactions are grouped by the subsystem or pathway that their identifiers have in BiGG, VMH, KEGG or MetaCyc, so a group may be only a fragment of its pathway.

reaction | equation | compartment | EC | gene rule | PMID
ACODA: Acetylornithine deacetylase | N2-Acetyl-L-ornithine + H2O => Acetate + Ornithine | cytosol | 3.5.1.16 | WP_068743283.1 | -
OCBT: Ornithine carbamoyltransferase | Carbamoyl phosphate + Ornithine <=> L-Citrulline + H+ + Phosphate | cytosol | 2.1.3.3 | WP_068569992.1 | -
ARGSS: Argininosuccinate synthase | L-Aspartate + ATP + L-Citrulline => AMP + N(omega)-(L-Arginino)succinate + H+ + Diphosphate | cytosol | 6.3.4.5 | WP_068569990.1 | -
ARGSL: Argininosuccinate lyase | N(omega)-(L-Arginino)succinate <=> L-Arginine + Fumarate | cytosol | 4.3.2.1 | WP_068569990.1 or WP_068744094.1 | -
ARGDC: Arginine decarboxylase | L-Arginine + H+ => Agmatine + CO2 | cytosol | 4.1.1.19 | WP_068746270.1 | -
ARUH: L Arginine pyruvate transaminase | L-Arginine + Pyruvate <=> L-Alanine + 2-Oxoarginine | cytosol | 2.6.1.84 | WP_068743720.1 | -
OARGDC: Oxoarginine decarboxylase | H+ + 2-Oxoarginine => CO2 + 4-Guanidinobutanal | cytosol | 4.1.1.75 | WP_082777864.1 | -
GDBTALDH: 4 Guanidinobutanoate | H2O + NAD+ + 4-Guanidinobutanal => 2 H+ + NADH + 4 Guanidinobutanoate | cytosol | 1.2.1.54 | WP_068570061.1 | -
GUDBUTNAH: 4-Guanidinobutanoate amidinohydrolase | H2O + 4 Guanidinobutanoate => 4-Aminobutanoate + Urea | cytosol | 3.5.3.7 | WP_068744160.1 | -
ABTA: 4-aminobutyrate transaminase | 4-Aminobutanoate + 2-Oxoglutarate => L-Glutamate + Succinic semialdehyde | cytosol | 2.6.1.19 | WP_068573514.1 or WP_068744387.1 | -
ACGS: N-acetylglutamate synthase | Acetyl-CoA + L-Glutamate => N-Acetyl-L-glutamate + CoA + H+ | cytosol | 2.3.1.1 | WP_068569995.1 or WP_068746494.1 | -
ACGK: Acetylglutamate kinase | N-Acetyl-L-glutamate + ATP => N-Acetyl-L-glutamyl 5-phosphate + ADP | cytosol | 2.7.2.8 | WP_068569994.1 | -
AGPR: N-acetyl-g-glutamyl-phosphate reductase | N-Acetyl-L-glutamate 5-semialdehyde + NADP+ + Phosphate <=> N-Acetyl-L-glutamyl 5-phosphate + H+ + NADPH | cytosol | 1.2.1.38 | WP_068569996.1 | -
ACOTA: Acetylornithine transaminase | N2-Acetyl-L-ornithine + 2-Oxoglutarate <=> N-Acetyl-L-glutamate 5-semialdehyde + L-Glutamate | cytosol | 2.6.1.11 | WP_068569993.1 | -
NACODA: N-acetylornithine deacetylase | N-Acetyl-L-glutamate 5-semialdehyde + H2O => Acetate + L-Glutamate 5-semialdehyde | cytosol | - | WP_068743283.1 | -
GLU5K: Glutamate 5-kinase | ATP + L-Glutamate => ADP + L-Glutamate 5-phosphate | cytosol | 2.7.2.11 | WP_068571075.1 | -
G5SD: Glutamate-5-semialdehyde dehydrogenase | L-Glutamate 5-phosphate + H+ + NADPH => L-Glutamate 5-semialdehyde + NADP+ + Phosphate | cytosol | 1.2.1.41 | WP_068744104.1 | -
G5SD2: Glutamate 5 semialdehyde dehydrogenase | L-Glutamate 5-phosphate + H+ + NADH => L-Glutamate 5-semialdehyde + NAD+ + Phosphate | cytosol | 1.2.1.41 | WP_068744104.1 | -
SSALx: Succinate-semialdehyde dehydrogenase (NAD) | H2O + NAD+ + Succinic semialdehyde => 2 H+ + NADH + Succinate | cytosol | 1.2.1.24 | WP_068571847.1 or WP_068574718.1 or WP_068743932.1 or WP_068745155.1 or WP_082789273.1 or (WP_068745425.1 and WP_082789273.1) | -
SSALy: Succinate-semialdehyde dehydrogenase (NADP) | H2O + NADP+ + Succinic semialdehyde => 2 H+ + NADPH + Succinate | cytosol | 1.2.1.79 | WP_068571157.1 or WP_068571847.1 or WP_068573513.1 or WP_068574718.1 or WP_068743932.1 or WP_068745425.1 or WP_068745895.1 or WP_068746837.1 or WP_082789273.1 or (WP_068745425.1 and WP_082789273.1) | -
CBPS: Carbamoyl-phosphate synthase (glutamine-hydrolysing) | 2 ATP + L-Glutamine + H2O + Bicarbonate => 2 ADP + Carbamoyl phosphate + L-Glutamate + 2 H+ + Phosphate | cytosol | 6.3.5.5 | WP_068569140.1 or WP_068569141.1 | -
PTRCTA: Putrescine Transaminase | 2-Oxoglutarate + Putrescine => 4-Aminobutanal + L-Glutamate | cytosol | 2.6.1.82 | - | -
ABUTD: Aminobutyraldehyde dehydrogenase | 4-Aminobutanal + H2O + NAD+ => 4-Aminobutanoate + 2 H+ + NADH | cytosol | 1.2.1.3 | WP_068573518.1 or WP_082777829.1 | -
P5CD: 1-pyrroline-5-carboxylate dehydrogenase | 1-Pyrroline-5-carboxylate + 2 H2O + NAD+ => L-Glutamate + H+ + NADH | cytosol | 1.5.1.12 | WP_068745850.1 | -
P5CR: Pyrroline-5-carboxylate reductase | 1-Pyrroline-5-carboxylate + 2 H+ + NADPH => NADP+ + L-Proline | cytosol | 1.5.1.2 | WP_068745571.1 | -
PROD2: Proline dehydrogenase | FAD + L-Proline => 1-Pyrroline-5-carboxylate + FADH2 + H+ | cytosol | 1.5.99.8 | WP_068745850.1 | -
P5CRx: Pyrroline-5-carboxylate reductase(nadh) | 1-Pyrroline-5-carboxylate + 2 H+ + NADH => NAD+ + L-Proline | cytosol | 1.5.99.8 | WP_068745571.1 | -